Asparagine biosynthesis in Bacillus licheniformis DSM 13 ATCC 14580

Genome GCF_000008425.1 (Bacilli); 1 of 2 orthologous groups present.

- AsnB, Asparagine synthetase B (glutamine-hydrolyzing) (COG0367; EC 6.3.5.4): BLI_RS05830 (WP_003180460.1, 613 aa), BLI_RS15795 (WP_003184584.1, 632 aa), BLI_RS19835 (WP_003186185.1, 666 aa)
  L-aspartate + L-glutamine + ATP + H2O = L-asparagine + L-glutamate + AMP + diphosphate + H(+)
Not found in this genome: AsnA (COG2502)
